Organism: Thauera linaloolentis 47Lol = DSM 12138. Proteins placed by automatic annotation (unreviewed entries).

Sub-pathway: phenylpyruvate from prephenate
Step 1 of 1: prephenate dehydratase (EC 4.2.1.51); chorismate mutase (EC 5.4.99.5). Genes: C666_02740 (N6YF35)
  prephenate + H(+) = 3-phenylpyruvate + CO2 + H2O [RHEA:21648]
  chorismate = prephenate [RHEA:13897]

Pathway: L-phenylalanine biosynthesis (amino-acid biosynthesis) in Thauera linaloolentis 47Lol = DSM 12138.
